Redox homeostasis > tocopherol biosynthesis > phytyl-phosphate kinase (VTE6)
Punica granatum, MapMan bin assignment (PLAZA 5.0)

Identifier: 10.6.8
Parent bin: Redox homeostasis > tocopherol biosynthesis

Genes assigned to this bin (1):
- PGR083G0120
